Organism: Secale cereale
Source: MapMan bin assignment (PLAZA 5.0)

Genes assigned to this bin (3):
- GWHGASIY025457
- GWHGASIY025739
- GWHGASIY040237

MapMan bin: Vesicle trafficking > endocytic trafficking > ESCRT-mediated sorting > ESCRT-III complex > component VPS32/SNF7
Identifier: 22.4.1.3.2
Parent bin: Vesicle trafficking > endocytic trafficking > ESCRT-mediated sorting > ESCRT-III complex
